L-histidine degradation into L-glutamate in Amycolatopsis endophytica

Class: Amino-acid degradation. Proteins placed by automatic annotation (unreviewed entries).

Sub-pathway: N-formimidoyl-L-glutamate from L-histidine
Step 1 of 3: histidine ammonia-lyase (EC 4.3.1.3). Genes: HNR02_000640 (A0A853AXE5)
  L-histidine = trans-urocanate + NH4(+) [RHEA:21232]
Step 2 of 3: urocanate hydratase (EC 4.2.1.49). Genes: hutU (HNR02_000639, A0A853AXL3)
  4-imidazolone-5-propanoate = trans-urocanate + H2O [RHEA:13101]
Step 3 of 3: imidazolonepropionase (EC 3.5.2.7). Genes: hutI (HNR02_000636, A0A853AX49)
  4-imidazolone-5-propanoate + H2O = N-formimidoyl-L-glutamate [RHEA:23660]
